Pathway: Nitrotoluene degradation - Celerinatantimonas diazotrophica
KEGG pathway cdiz00633
Organism: Celerinatantimonas diazotrophica (Prokaryotes > Bacteria > other Gammaproteobacteria > Celerinatantimonas)
Projected from a reference pathway through KEGG orthologs, so not all of it need apply to this organism.
Class: Metabolism > Xenobiotics biodegradation and metabolism

[Reactions]
- Trinitrotoluene => 4-Hydroxylamino-2,6-dinitrotoluene. Trinitrotoluene + 2 NADPH + 2 H+ <=> 4-Hydroxylamino-2,6-dinitrotoluene + 2 NADP+ + H2O (R08014, EC 1.-.-.-). Catalysed by nitroreductase / dihydropteridine reductase: nfsB (CEDIAZO_00159).
- Trinitrotoluene => 4-Hydroxylamino-2,6-dinitrotoluene. Trinitrotoluene + 2 NADH + 2 H+ <=> 4-Hydroxylamino-2,6-dinitrotoluene + 2 NAD+ + H2O (R08017, EC 1.-.-.-). Catalysed by nitroreductase / dihydropteridine reductase: nfsB.
- Trinitrotoluene => 2-Hydroxylamino-4,6-dinitrotoluene. Trinitrotoluene + 2 NADH + 2 H+ <=> 2-Hydroxylamino-4,6-dinitrotoluene + 2 NAD+ + H2O (R08042, EC 1.-.-.-). Catalysed by nitroreductase / dihydropteridine reductase: nfsB.
